Organism: Buchananella hordeovulneris. Proteins placed by automatic annotation (unreviewed entries).

Member: apolipoprotein N-acyltransferase (EC 2.3.1.269). Genes: lnt (BSZ40_02760, A0A1Q5PXS1)
  N-terminal S-1,2-diacyl-sn-glyceryl-L-cysteinyl-[lipoprotein] + a glycerophospholipid = N-acyl-S-1,2-diacyl-sn-glyceryl-L-cysteinyl-[lipoprotein] + a 2-acyl-sn-glycero-3-phospholipid + H(+) [RHEA:48228]

Pathway: lipoprotein biosynthesis (N-acyl transfer) (protein modification) in Buchananella hordeovulneris.
